A KEGG organism pathway
Organism: Shewanella japonica (Prokaryotes > Bacteria > other Gammaproteobacteria > Shewanella)
The steps and any description are KEGG's general ones. This genome's genes are matched to them by orthology.

[Interactions and regulation (reference wiring, genes placed by orthology)]
  Orthophosphate is linked to the complex of SJ2017_1506 [pstB]/SJ2017_4165 [pstB] + SJ2017_1505 [pstA]/SJ2017_4164 [pstA] + SJ2017_1504 [pstC]/SJ2017_4163 [pstC] + SJ2017_4162 [pstS]/SJ2017_2869 [pstS] (relation type not given).
  Tungstate is linked to the complex of SJ2017_0073 [tupC] + SJ2017_0074 [tupB] + SJ2017_0075 [tupA] (relation type not given).
  Nitrate/Nitrite/Cyanate is linked to the complex of SJ2017_3087 [nrtC] + SJ2017_3088 [nrtB] + SJ2017_3089 [nrtA] (relation type not given).
  Sodium cation is linked to the complex of SJ2017_4114 [natA] + SJ2017_4115 [natB] (relation type not given).
  Fe3+ is linked to the complex of SJ2017_0776 [afuC] + SJ2017_0775 [afuB] + SJ2017_0774 [afuA] (relation type not given).
  Molybdate is linked to the complex of SJ2017_0231 [modF] + SJ2017_4053 [modC] + SJ2017_4054 [modB] + SJ2017_4055 [modA]/SJ2017_0127 [modA] (relation type not given).
  Lipoprotein is linked to the complex of SJ2017_2502 [lolD] + SJ2017_2501 [lolC_E_F]/SJ2017_2503 [lolC_E_F] (relation type not given).
  Lipopolysaccharide is linked to the complex of SJ2017_3638 [lptB] + SJ2017_1144 [lptG] + SJ2017_1143 [lptF] (relation type not given).
  Heme is linked to the complex of SJ2017_3967 [ccmA] + SJ2017_3968 [ccmB] + SJ2017_3969 [ccmC] (relation type not given).
  Phospholipid is linked to the complex of SJ2017_3632 [mlaF] + SJ2017_3631 [mlaE] + SJ2017_3629 [mlaC] + SJ2017_3630 [mlaD] + SJ2017_3628 [mlaB] (relation type not given).
  Vitamin B12 is linked to SJ2017_3225 [btuF] (relation type not given).
  Fe(III)hydroxamate is linked to the complex of SJ2017_3871 [fhuD] + SJ2017_3870 [fhuB] + SJ2017_3872 [fhuC] (relation type not given).
  Biotin is linked to SJ2017_2543 [ecfT] (relation type not given).
  Glycerol is linked to SJ2017_1619 [glpV] (relation type not given).

[Genes]
  SJ2017_0075: tungsten ABC transporter substrate-binding protein [K05772]
  SJ2017_0074: ABC transporter permease [K05773]
  SJ2017_0073: hypothetical protein [K06857; EC 7.3.2.6]
  SJ2017_3089: nitrate ABC transporter substrate-binding protein [K15576]
  SJ2017_3088: nitrate ABC transporter permease [K15577]
  SJ2017_3087: Bacitracin ABC transporter ATP-binding protein [K15578; EC 7.3.2.4]
  SJ2017_4055: molybdate ABC transporter substrate-binding protein [K02020]
  SJ2017_0127: molybdate ABC transporter substrate-binding protein [K02020]
  SJ2017_4054: molybdenum ABC transporter permease subunit [K02018]
  SJ2017_4053: ABC transporter [K02017; EC 7.3.2.5]
  SJ2017_0231: ABC transporter [K05776]
  SJ2017_0774: iron ABC transporter substrate-binding protein [K02012]
  SJ2017_0775: iron ABC transporter permease [K02011]
  SJ2017_0776: iron ABC transporter ATP-binding protein [K02010; EC 7.2.2.7]
  SJ2017_3629: putative phospholipid-binding protein MlaC precursor [K07323]
  SJ2017_3630: outer membrane lipid asymmetry maintenance protein MlaD [K02067]
  SJ2017_3631: ABC transporter permease [K02066]
  SJ2017_3628: phospholipid ABC transporter [K07122]
  SJ2017_3632: ABC transporter ATP-binding protein [K02065]
  SJ2017_1619: ABC transporter substrate-binding protein [K17321]
  SJ2017_4162: phosphate ABC transporter substrate-binding protein [K02040]
  SJ2017_2869: Phosphate binding protein [K02040]
  SJ2017_1504: phosphate ABC transporter permease [K02037]
  SJ2017_4163: phosphate ABC transporter permease [K02037]
  SJ2017_1505: phosphate ABC transporter permease protein PstA [K02038]
  SJ2017_4164: Phosphate ABC transporter inner membrane subunit PstA [K02038]
  SJ2017_1506: phosphate ABC transporter ATP-binding protein [K02036; EC 7.3.2.1]
  SJ2017_4165: Phosphate import ATP-binding protein PstB [K02036; EC 7.3.2.1]
  SJ2017_1590: peptide ABC transporter substrate-binding protein [K19226]
  SJ2017_1589: peptide ABC transporter permease [K19227]
  SJ2017_1588: antimicrobial peptide ABC transporter permease SapC [K19228]
  SJ2017_1587: ABC transporter ATP-binding protein [K19229]
  SJ2017_1586: peptide ABC transporter ATP-binding protein [K19230]
  SJ2017_3871: iron-hydroxamate ABC transporter substrate-binding protein [K23227]
  SJ2017_3870: iron-hydroxamate ABC transporter permease FhuB [K23228]
  SJ2017_3872: ABC transporter [K10829; EC 7.2.2.16]
  SJ2017_3225: vitamin B12 transport system substrate-binding protein [K06858]
  SJ2017_2543: Cobalt transport protein [K16785]
  SJ2017_4115: transporter [K09696]
  SJ2017_4114: ABC transporter [K09697; EC 7.2.2.4]
  SJ2017_2501: lipoprotein-releasing system permease protein [K09808]
  SJ2017_2503: lipoprotein-releasing system permease protein [K09808]
  SJ2017_2502: lipoprotein-releasing system ATP-binding protein [K09810; EC 7.6.2.-]
  SJ2017_3970: Heme exporter protein CcmD [K02196]
  SJ2017_3969: Heme exporter protein CcmC [K02195]
  SJ2017_3968: Heme exporter protein B [K02194]
  SJ2017_3967: Cytochrome c biogenesis ATP-binding export protein CcmA [K02193; EC 7.6.2.5]
  SJ2017_1143: LPS export ABC transporter permease LptF [K07091]
  SJ2017_1144: lipopolysaccharide ABC transporter permease LptG [K11720]
  SJ2017_3638: LPS export ABC transporter ATP-binding protein [K06861; EC 7.5.2.5]
  SJ2017_3650: hypothetical protein [K19341]
  SJ2017_3651: ABC transporter [K19340]
  SJ2017_0213: Cell division protein FtsX [K09811]
  SJ2017_0212: Cell division ATP-binding protein FtsE [K09812]
  SJ2017_2476: Lipid A export ATP-binding/permease protein MsbA [K11085; EC 7.5.2.6]
  SJ2017_0768: metal ABC transporter permease [K24821]
  SJ2017_2812: multidrug ABC transporter ATP-binding protein [K18893]
  SJ2017_0624: ABC transporter ATP-binding protein [K12541]
  SJ2017_0625: toxin ABC transporter [K12541]
  SJ2017_3455: cysteine/glutathione ABC transporter ATP-binding protein/permease CydC [K16012]
  SJ2017_3456: cysteine/glutathione ABC transporter permease/ATP-binding protein CydD [K16013]
  SJ2017_2172: hypothetical protein [K05685; EC 7.6.2.-]

The pathway described above: ABC transporters - Shewanella japonica
KEGG pathway sja02010
Class: Environmental Information Processing > Membrane transport
